Pathway: Aminobenzoate degradation - Pantoea eucalypti
KEGG pathway pey00627
Organism: Pantoea eucalypti (Prokaryotes > Bacteria > Enterobacteria > Pantoea)
Derived from the reference map by orthology, which does not show that the pathway is active here.
Class: Metabolism > Xenobiotics biodegradation and metabolism

[Reactions]
Benzoyl phosphate => Benzoate. Benzoyl phosphate + H2O <=> Benzoate + Orthophosphate (R01421, EC 3.6.1.7). Catalysed by acylphosphatase: EE896_12645.
Phenol => 4-Hydroxybenzoate. 4-Hydroxybenzoate <=> Phenol + CO2 (R01238, EC 4.1.1.61). Catalysed by flavin prenyltransferase: EE896_06095.
